Pyrimidine salvage in Liquorilactobacillus mali LM596

Genome GCF_009184705.1 (Bacilli); 9 of 11 orthologous groups present.

- SsnA, Cytosine deaminase (COG0402; EC 3.5.4.1): LM596_RS04755 (WP_010077732.1, 412 aa), LM596_RS09400 (WP_003691503.1, 455 aa), LM596_RS10440 (WP_003687961.1, 444 aa)
  cytosine + H2O + H(+) = uracil + NH4(+)
- Upp, Uracil phosphoribosyltransferase (COG0035; EC 2.4.2.9): LM596_RS06985 (WP_003689938.1, 209 aa)
  UMP + diphosphate = 5-phospho-alpha-D-ribose 1-diphosphate + uracil
- PyrR, Uracil phosphoribosyltransferase (COG2065; EC 2.4.2.9): LM596_RS04175 (WP_003688136.1, 178 aa)
  UMP + diphosphate = 5-phospho-alpha-D-ribose 1-diphosphate + uracil
- Udk, Uridine kinase (COG0572; EC 2.7.1.48): LM596_RS05130 (WP_003687095.1, 218 aa)
  (1) uridine + ATP = UMP + ADP + H(+). (2) cytidine + ATP = CMP + ADP + H(+)
- NrdB, Ribonucleotide reductase beta subunit (COG0208; EC 1.17.4.1): LM596_RS03000 (WP_010077652.1, 319 aa)
  a 2'-deoxyribonucleoside 5'-diphosphate + [thioredoxin]-disulfide + H2O = a ribonucleoside 5'-diphosphate + [thioredoxin]-dithiol
- NrdA, Ribonucleotide reductase alpha subunit (COG0209; EC 1.17.4.1): LM596_RS03005 (WP_010077653.1, 723 aa), LM596_RS10920 (WP_010078095.1, 728 aa)
  a 2'-deoxyribonucleoside 5'-diphosphate + [thioredoxin]-disulfide + H2O = a ribonucleoside 5'-diphosphate + [thioredoxin]-dithiol
- Tdk, Thymidine kinase (COG1435; EC 2.7.1.21): LM596_RS07005 (WP_003689922.1, 190 aa)
  thymidine + ATP = dTMP + ADP + H(+)
- Udp, Uridine phosphorylase (COG2820; EC 2.4.2.3): LM596_RS06420 (WP_003690232.1, 186 aa)
  uridine + phosphate = alpha-D-ribose 1-phosphate + uracil
- URH1, Pyrimidine-specific ribonucleoside hydrolase (COG1957; EC 3.2.2.8): LM596_RS06575 (WP_003690178.1, 319 aa), LM596_RS11305 (WP_003687792.1, 309 aa), LM596_RS11675 (WP_003690866.1, 313 aa)
  a pyrimidine ribonucleoside + H2O = a pyrimidine nucleobase + D-ribose
Not found in this genome: Cdd (COG0295), DeoA (COG0213)
